UDP-N-acetyl-alpha-D-glucosamine biosynthesis in Brevirhabdus pacifica

Class: Nucleotide-sugar biosynthesis. Proteins placed by automatic annotation (unreviewed entries).

Sub-pathway: UDP-N-acetyl-alpha-D-glucosamine from N-acetyl-alpha-D-glucosamine 1-phosphate
Step 1 of 1: UDP-N-acetylglucosamine diphosphorylase (EC 2.7.7.23); glucosamine-1-phosphate N-acetyltransferase (EC 2.3.1.157). Genes: glmU (BV394_13440, A0A1U7DKZ5)
  N-acetyl-alpha-D-glucosamine 1-phosphate + UTP + H(+) = UDP-N-acetyl-alpha-D-glucosamine + diphosphate [RHEA:13509]
  alpha-D-glucosamine 1-phosphate + acetyl-CoA = N-acetyl-alpha-D-glucosamine 1-phosphate + CoA + H(+) [RHEA:13725]
